Organism: Nocardia coubleae. Proteins placed by automatic annotation (unreviewed entries).

Member: tRNA-guanosine(34) preQ1 transglycosylase (EC 2.4.2.29). Genes: tgt (HGA10_18425, A0A846W848)
  7-aminomethyl-7-carbaguanine + guanosine(34) in tRNA = 7-aminomethyl-7-carbaguanosine(34) in tRNA + guanine [RHEA:24104]

Pathway: tRNA-queuosine biosynthesis (trna modification) in Nocardia coubleae.
